# Naphthalene degradation - Corynebacterium hindlerae
KEGG pathway chin00626
Organism: Corynebacterium hindlerae (Prokaryotes > Bacteria > Actinomycetota > Corynebacterium)
Projected from a reference pathway through KEGG orthologs, so not all of it need apply to this organism.
Class: Metabolism > Xenobiotics biodegradation and metabolism

## Reactions
* 1-Hydroxymethylnaphthalene => 1-Naphthaldehyde. 1-Hydroxymethylnaphthalene + NAD+ <=> 1-Naphthaldehyde + NADH + H+ (R06917, EC 1.1.1.1). Catalysed by alcohol dehydrogenase, propanol-preferring: adhP (J5O04_00095).
* (2-Naphthyl)methanol => 2-Naphthaldehyde. (2-Naphthyl)methanol + NAD+ <=> 2-Naphthaldehyde + NADH + H+ (R06927, EC 1.1.1.1). Catalysed by alcohol dehydrogenase, propanol-preferring: adhP.

## Compounds on the reference map, across all species
Catechol; Succinyl-CoA; 2,5-Dihydroxybenzoate; Salicylate; Naphthalene; (2-Naphthyl)methanol; 2,3-Dihydroxytoluene; Naphthalene-1,2-diol; 1-Hydroxy-2-naphthoate; cis-1,2-Dihydronaphthalene-1,2-diol; Salicylaldehyde; trans-o-Hydroxybenzylidenepyruvate; 2-Hydroxychromene-2-carboxylate; 4-Methylcatechol; 1-Methylnaphthalene; cis-1,2-Dihydroxy-1,2-dihydro-8-methylnaphthalene; 1,2-Dihydroxy-8-methylnaphthalene; 2-Hydroxy-8-methylchromene-2-carboxylate; 2-Hydroxy-3-methylbenzalpyruvate; 3-Methylsalicylaldehyde; 3-Methylsalicylate; 1-Hydroxymethylnaphthalene; 1-Naphthaldehyde; 1-Naphthoic acid; cis-1,2-Dihydroxy-1,2-dihydro-8-carboxynaphthalene; 1,2-Dihydroxy-8-carboxynaphthalene; 2-Carboxy-2-hydroxy-8-carboxychromene; 2-Hydroxy-3-carboxybenzalpyruvate; 3-Formylsalicylic acid; 2-Hydroxyisophthalic acid; 2-Methylnaphthalene; 2-Naphthaldehyde; 4-Formylsalicylic acid; 2-Naphthoic acid; cis-1,2-Dihydroxy-1,2-dihydro-7-methylnaphthalene; 4-Methylsalicylate; cis-1,2-Dihydroxy-1,2-dihydro-7-hydroxymethylnaphthalene; 1,2-Dihydroxy-7-hydroxymethylnaphthalene; 2-Hydroxy-7-hydroxymethylchromene-2-carboxylate; 2-Hydroxy-4-hydroxymethylbenzalpyruvate; 4-Hydroxymethylsalicylaldehyde; 4-Hydroxymethylsalicylate; 4-Hydroxymethylcatechol; 5,6,7,8-Tetrahydro-2-naphthoic acid; cis-2-Carboxycyclohexyl-acetic acid; Decahydro-2-naphthoic acid; Tetralin; 2-Naphtylmethylsuccinic acid; Naphthyl-2-methyl-succinyl-CoA; Naphthyl-2-methylene-succinyl-CoA; Naphthyl-2-hydroxymethyl-succinyl CoA; Naphthyl-2-oxomethyl-succinyl-CoA; 2-Naphthoyl-CoA; 1,6-Naphthalenedisulfonic acid; 2,6-Naphthalenedisulfonic acid; 1,2-Dihydroxynaphthalene-6-sulfonate; (Z)-4-(2-Hydroxy-5-sulfonatophenyl)-2-oxo-3-butenoate; 5-Sulfosalicylate; 1-Naphthalenesulfonic acid; 2-Naphthalenesulfonic acid

## Related pathways
* Tyrosine metabolism; Benzoate degradation; Xylene degradation
